Collagen degradation

Organism: Caenorhabditis elegans
Source: Reactome R-CEL-1442490; GO: collagen catabolic process (GO:0030574)

Inferred computationally, by protein orthology, from the curated human pathway; names of forms and residue numbers follow that pathway's proteins.

Parent pathway: Degradation of the extracellular matrix

PMID: 12801404, 15257288, 21087458, 10074939, 8576151, 9818170, 15588825, 12887053, 3282560, 8999957, 12079342, 1666905, 3038863, 11076937, 18073209, 18644377, 12353914, 2477190, 20394413, 6270089

Steps, following the curated links (steps without a link are placed after those that make their inputs):

Reaction 1: Collagen type XII degradation by MMP12
Collagen type XII → Cleaved collagen type XII
Takes place in: extracellular region
Catalyst: Homologues of MMP12, metalloendopeptidase activity (EC 3.4.24.-)
Where:
  Collagen type XII = complex of 3 Collagen alpha-1(XII) chains
  Collagen alpha-1(XII) chains = any of 3x4Hyp-3Hyp-GalHyl-COL12A1 (C16E9.1), 3x4Hyp-3Hyp-5Hyl-COL12A1 (C16E9.1), 3x4Hyp-3Hyp-GlcGalHyl-COL12A1 (C16E9.1), 3x4Hyp-3Hyp-COL12A1 (C16E9.1), 3x4Hyp-GalHyl-COL12A1 (C16E9.1), 3x4Hyp-5Hyl-COL12A1 (C16E9.1), 3x4Hyp-GlcGalHyl-COL12A1 (C16E9.1), 3x4Hyp-COL12A1 (C16E9.1), GalHyl-COL12A1 (C16E9.1), 5Hyl-COL12A1 (C16E9.1), COL12A1 (C16E9.1), GlcGalHyl-COL12A1 (C16E9.1)
  3x4Hyp-3Hyp-GalHyl-COL12A1 (C16E9.1): with 3 x (2S,4R)-4-hydroxyproline, (2S,3S)-3-hydroxyproline, O5-galactosyl-L-hydroxylysine
  3x4Hyp-3Hyp-5Hyl-COL12A1 (C16E9.1): with 3 x (2S,4R)-4-hydroxyproline, (2S,3S)-3-hydroxyproline, (2S,5R)-5-hydroxylysine
  3x4Hyp-3Hyp-GlcGalHyl-COL12A1 (C16E9.1): with 3 x (2S,4R)-4-hydroxyproline, (2S,3S)-3-hydroxyproline, O5-glucosylgalactosyl-L-hydroxylysine
  3x4Hyp-3Hyp-COL12A1 (C16E9.1): with 3 x (2S,4R)-4-hydroxyproline, (2S,3S)-3-hydroxyproline
  3x4Hyp-GalHyl-COL12A1 (C16E9.1): with 3 x (2S,4R)-4-hydroxyproline, O5-galactosyl-L-hydroxylysine
  3x4Hyp-5Hyl-COL12A1 (C16E9.1): with 3 x (2S,4R)-4-hydroxyproline, (2S,5R)-5-hydroxylysine
  3x4Hyp-GlcGalHyl-COL12A1 (C16E9.1): with 3 x (2S,4R)-4-hydroxyproline, O5-glucosylgalactosyl-L-hydroxylysine
  3x4Hyp-COL12A1 (C16E9.1): with 3 x (2S,4R)-4-hydroxyproline
  GalHyl-COL12A1 (C16E9.1): with O5-galactosyl-L-hydroxylysine
  5Hyl-COL12A1 (C16E9.1): with (2S,5R)-5-hydroxylysine
  GlcGalHyl-COL12A1 (C16E9.1): with O5-glucosylgalactosyl-L-hydroxylysine
  Cleaved collagen type XII = complex of 3 Cleaved collagen alpha-1(XII) chains
  Cleaved collagen alpha-1(XII) chains = any of 3x4Hyp-3Hyp-GalHyl-COL12A1(24-?) (C16E9.1), 3x4Hyp-3Hyp-5Hyl-COL12A1(24-?) (C16E9.1), 3x4Hyp-3Hyp-GlcGalHyl-COL12A1(24-?) (C16E9.1), 3x4Hyp-3Hyp-COL12A1(24-?) (C16E9.1), 3x4Hyp-GalHyl-COL12A1(24-?) (C16E9.1), 3x4Hyp-5Hyl-COL12A1(24-?) (C16E9.1), 3x4Hyp-GlcGalHyl-COL12A1(24-?) (C16E9.1), 3x4Hyp-COL12A1(24-?) (C16E9.1), GalHyl-COL12A1(24-?) (C16E9.1), 5Hyl-COL12A1(24-?) (C16E9.1), COL12A1(24-?) (C16E9.1), GlcGalHyl-COL12A1(24-?) (C16E9.1), 3x4Hyp-3Hyp-GalHyl-COL12A1(?-3063) (C16E9.1), 3x4Hyp-3Hyp-5Hyl-COL12A1(?-3063) (C16E9.1), 3x4Hyp-3Hyp-GlcGalHyl-COL12A1(?-3063) (C16E9.1), 3x4Hyp-3Hyp-COL12A1(?-3063) (C16E9.1), 3x4Hyp-GalHyl-COL12A1(?-3063) (C16E9.1), 3x4Hyp-5Hyl-COL12A1(?-3063) (C16E9.1), 3x4Hyp-GlcGalHyl-COL12A1(?-3063) (C16E9.1), 3x4Hyp-COL12A1(?-3063) (C16E9.1), GalHyl-COL12A1(?-3063) (C16E9.1), 5Hyl-COL12A1(?-3063) (C16E9.1), COL12A1(?-3063) (C16E9.1), GlcGalHyl-COL12A1(?-3063) (C16E9.1)
  3x4Hyp-3Hyp-GalHyl-COL12A1(24-?) (C16E9.1): with 3 x (2S,4R)-4-hydroxyproline, (2S,3S)-3-hydroxyproline, O5-galactosyl-L-hydroxylysine
  3x4Hyp-3Hyp-5Hyl-COL12A1(24-?) (C16E9.1): with 3 x (2S,4R)-4-hydroxyproline, (2S,3S)-3-hydroxyproline, (2S,5R)-5-hydroxylysine
  3x4Hyp-3Hyp-GlcGalHyl-COL12A1(24-?) (C16E9.1): with 3 x (2S,4R)-4-hydroxyproline, (2S,3S)-3-hydroxyproline, O5-glucosylgalactosyl-L-hydroxylysine
  3x4Hyp-3Hyp-COL12A1(24-?) (C16E9.1): with 3 x (2S,4R)-4-hydroxyproline, (2S,3S)-3-hydroxyproline
  3x4Hyp-GalHyl-COL12A1(24-?) (C16E9.1): with 3 x (2S,4R)-4-hydroxyproline, O5-galactosyl-L-hydroxylysine
  3x4Hyp-5Hyl-COL12A1(24-?) (C16E9.1): with 3 x (2S,4R)-4-hydroxyproline, (2S,5R)-5-hydroxylysine
  3x4Hyp-GlcGalHyl-COL12A1(24-?) (C16E9.1): with 3 x (2S,4R)-4-hydroxyproline, O5-glucosylgalactosyl-L-hydroxylysine
  3x4Hyp-COL12A1(24-?) (C16E9.1): with 3 x (2S,4R)-4-hydroxyproline
  GalHyl-COL12A1(24-?) (C16E9.1): with O5-galactosyl-L-hydroxylysine
  5Hyl-COL12A1(24-?) (C16E9.1): with (2S,5R)-5-hydroxylysine
  GlcGalHyl-COL12A1(24-?) (C16E9.1): with O5-glucosylgalactosyl-L-hydroxylysine
  3x4Hyp-3Hyp-GalHyl-COL12A1(?-3063) (C16E9.1): with 3 x (2S,4R)-4-hydroxyproline, (2S,3S)-3-hydroxyproline, O5-galactosyl-L-hydroxylysine
  3x4Hyp-3Hyp-5Hyl-COL12A1(?-3063) (C16E9.1): with 3 x (2S,4R)-4-hydroxyproline, (2S,3S)-3-hydroxyproline, (2S,5R)-5-hydroxylysine
  3x4Hyp-3Hyp-GlcGalHyl-COL12A1(?-3063) (C16E9.1): with 3 x (2S,4R)-4-hydroxyproline, (2S,3S)-3-hydroxyproline, O5-glucosylgalactosyl-L-hydroxylysine
  3x4Hyp-3Hyp-COL12A1(?-3063) (C16E9.1): with 3 x (2S,4R)-4-hydroxyproline, (2S,3S)-3-hydroxyproline
  3x4Hyp-GalHyl-COL12A1(?-3063) (C16E9.1): with 3 x (2S,4R)-4-hydroxyproline, O5-galactosyl-L-hydroxylysine
  3x4Hyp-5Hyl-COL12A1(?-3063) (C16E9.1): with 3 x (2S,4R)-4-hydroxyproline, (2S,5R)-5-hydroxylysine
  3x4Hyp-GlcGalHyl-COL12A1(?-3063) (C16E9.1): with 3 x (2S,4R)-4-hydroxyproline, O5-glucosylgalactosyl-L-hydroxylysine
  3x4Hyp-COL12A1(?-3063) (C16E9.1): with 3 x (2S,4R)-4-hydroxyproline
  GalHyl-COL12A1(?-3063) (C16E9.1): with O5-galactosyl-L-hydroxylysine
  5Hyl-COL12A1(?-3063) (C16E9.1): with (2S,5R)-5-hydroxylysine
  GlcGalHyl-COL12A1(?-3063) (C16E9.1): with O5-glucosylgalactosyl-L-hydroxylysine
  Homologues of MMP12 = any of MMP12 (Y50D7A.13), MMP12 (zmp-3), MMP12 (zmp-5), MMP12 (zmp-2)
PMID: 18957791, 21593211, 12581868, 21670218, 1918137, 12890494, 8207089, 7961756, 18983916, 2026656
Leads to: step 7

Reaction 2: Collagen type VI degradation by MMP2,9,11
Collagen type VI fibril → Cleaved collagen type VI fibril
Takes place in: extracellular region
Catalyst: MMP2,9,11, metalloendopeptidase activity (EC 3.4.24.-)
Where:
  MMP2,9,11 = any of Homologues of MMP11, Homologues of MMP2(110-660), Homologues of MMP9(107-707)
  Homologues of MMP11 = any of MMP11 (Y50D7A.13), MMP11 (zmp-3), MMP11 (zmp-5), MMP11 (zmp-2)
  Homologues of MMP2(110-660) = any of MMP2(110-660) (Y50D7A.13), MMP2(110-660) (zmp-3), MMP2(110-660) (zmp-5), MMP2(110-660) (zmp-2)
  Homologues of MMP9(107-707) = any of MMP9(107-707) (Y50D7A.13), MMP9(107-707) (zmp-3), MMP9(107-707) (zmp-5), MMP9(107-707) (zmp-2)
PMID: 18622425, 21935455, 14623400, 9334230, 6432530, 8862926, 9183676, 1544908
Leads to: step 7

Reaction 3: Collagen type VII degradation by MMP1,2,3
Collagen type VII fibril → Cleaved collagen type VII fibril
Takes place in: extracellular region
Catalyst: MMP1,2,3, metalloendopeptidase activity (EC 3.4.24.-)
Where:
  MMP1,2,3 = any of MMP1(100-469) (zmp-2), Homologues of MMP2(110-660), Homologues of MMP3(100-477)
  Homologues of MMP3(100-477) = any of MMP3(100-477) (Y50D7A.13), MMP3(100-477) (zmp-3), MMP3(100-477) (zmp-5), MMP3(100-477) (zmp-2)
PMID: 1704217, 10652000, 2537292
Leads to: step 7

Reaction 4: Collagen type XVIII endostatin release
Collagen type XVIII multimer → Cleaved collagen type XVIII multimer + Endostatin
Takes place in: extracellular region
Catalyst: Endostatin-releasing proteases, serine-type endopeptidase activity (EC 3.4.21.-)
Where:
  Endostatin = any of Homologues of 3x4Hyp-3Hyp-GalHyl-COL18A1(?-1754), Homologues of 3x4Hyp-3Hyp-5Hyl-COL18A1(?-1754), Homologues of 3x4Hyp-3Hyp-GlcGalHyl-COL18A1(?-1754), Homologues of 3x4Hyp-GalHyl-COL18A1(?-1754), Homologues of 3x4Hyp-5Hyl-COL18A1(?-1754), Homologues of 3x4Hyp-GlcGalHyl-COL18A1(?-1754), Homologues of 3x4Hyp-COL18A1(?-1754), Homologues of GalHyl-COL18A1(?-1754), Homologues of 5Hyl-COL18A1(?-1754), Homologues of COL18A1(?-1754), Homologues of GlcGalHyl-COL18A1(?-1754), Homologues of 3x4Hyp-3Hyp-COL18A1(?-1754)
  Homologues of 3x4Hyp-3Hyp-GalHyl-COL18A1(?-1754) = any of 3x4Hyp-3Hyp-GalHyl-COL18A1(?-1754) (col-99), let-2 {3 x (2S,4R)-4-hydroxyproline, (2S,3S)-3-hydroxyproline, O5-galactosyl-L-hydroxylysine}, col-115(1-1754) {3 x (2S,4R)-4-hydroxyproline, (2S,3S)-3-hydroxyproline, O5-galactosyl-L-hydroxylysine}
  3x4Hyp-3Hyp-GalHyl-COL18A1(?-1754) (col-99): with 3 x (2S,4R)-4-hydroxyproline, (2S,3S)-3-hydroxyproline, O5-galactosyl-L-hydroxylysine
  Homologues of 3x4Hyp-3Hyp-5Hyl-COL18A1(?-1754) = any of 3x4Hyp-3Hyp-5Hyl-COL18A1(?-1754) (col-99), let-2 {3 x (2S,4R)-4-hydroxyproline, (2S,3S)-3-hydroxyproline, (2S,5R)-5-hydroxylysine}, col-115(1-1754) {3 x (2S,4R)-4-hydroxyproline, (2S,3S)-3-hydroxyproline, (2S,5R)-5-hydroxylysine}
  3x4Hyp-3Hyp-5Hyl-COL18A1(?-1754) (col-99): with 3 x (2S,4R)-4-hydroxyproline, (2S,3S)-3-hydroxyproline, (2S,5R)-5-hydroxylysine
  Homologues of 3x4Hyp-3Hyp-GlcGalHyl-COL18A1(?-1754) = any of 3x4Hyp-3Hyp-GlcGalHyl-COL18A1(?-1754) (col-99), let-2 {3 x (2S,4R)-4-hydroxyproline, (2S,3S)-3-hydroxyproline, O5-glucosylgalactosyl-L-hydroxylysine}, col-115(1-1754) {3 x (2S,4R)-4-hydroxyproline, (2S,3S)-3-hydroxyproline, O5-glucosylgalactosyl-L-hydroxylysine}
  3x4Hyp-3Hyp-GlcGalHyl-COL18A1(?-1754) (col-99): with 3 x (2S,4R)-4-hydroxyproline, (2S,3S)-3-hydroxyproline, O5-glucosylgalactosyl-L-hydroxylysine
  Homologues of 3x4Hyp-GalHyl-COL18A1(?-1754) = any of 3x4Hyp-GalHyl-COL18A1(?-1754) (col-99), let-2 {3 x (2S,4R)-4-hydroxyproline, O5-galactosyl-L-hydroxylysine}, col-115(1-1754) {3 x (2S,4R)-4-hydroxyproline, O5-galactosyl-L-hydroxylysine}
  3x4Hyp-GalHyl-COL18A1(?-1754) (col-99): with 3 x (2S,4R)-4-hydroxyproline, O5-galactosyl-L-hydroxylysine
  Homologues of 3x4Hyp-5Hyl-COL18A1(?-1754) = any of 3x4Hyp-5Hyl-COL18A1(?-1754) (col-99), let-2 {3 x (2S,4R)-4-hydroxyproline, (2S,5R)-5-hydroxylysine}, col-115(1-1754) {3 x (2S,4R)-4-hydroxyproline, (2S,5R)-5-hydroxylysine}
  3x4Hyp-5Hyl-COL18A1(?-1754) (col-99): with 3 x (2S,4R)-4-hydroxyproline, (2S,5R)-5-hydroxylysine
  Homologues of 3x4Hyp-GlcGalHyl-COL18A1(?-1754) = any of 3x4Hyp-GlcGalHyl-COL18A1(?-1754) (col-99), let-2 {3 x (2S,4R)-4-hydroxyproline, O5-glucosylgalactosyl-L-hydroxylysine}, col-115(1-1754) {3 x (2S,4R)-4-hydroxyproline, O5-glucosylgalactosyl-L-hydroxylysine}
  3x4Hyp-GlcGalHyl-COL18A1(?-1754) (col-99): with 3 x (2S,4R)-4-hydroxyproline, O5-glucosylgalactosyl-L-hydroxylysine
  Homologues of 3x4Hyp-COL18A1(?-1754) = any of 3x4Hyp-COL18A1(?-1754) (col-99), let-2 {3 x (2S,4R)-4-hydroxyproline}, col-115(1-1754) {3 x (2S,4R)-4-hydroxyproline}
  3x4Hyp-COL18A1(?-1754) (col-99): with 3 x (2S,4R)-4-hydroxyproline
  Homologues of GalHyl-COL18A1(?-1754) = any of GalHyl-COL18A1(?-1754) (col-99), let-2 {O5-galactosyl-L-hydroxylysine}, col-115(1-1754) {O5-galactosyl-L-hydroxylysine}
  GalHyl-COL18A1(?-1754) (col-99): with O5-galactosyl-L-hydroxylysine
  Homologues of 5Hyl-COL18A1(?-1754) = any of 5Hyl-COL18A1(?-1754) (col-99), let-2 {(2S,5R)-5-hydroxylysine}, col-115(1-1754) {(2S,5R)-5-hydroxylysine}
  5Hyl-COL18A1(?-1754) (col-99): with (2S,5R)-5-hydroxylysine
  Homologues of COL18A1(?-1754) = any of col-99(1-1754), let-2, col-115(1-1754)
  Homologues of GlcGalHyl-COL18A1(?-1754) = any of GlcGalHyl-COL18A1(?-1754) (col-99), let-2 {O5-glucosylgalactosyl-L-hydroxylysine}, col-115(1-1754) {O5-glucosylgalactosyl-L-hydroxylysine}
  GlcGalHyl-COL18A1(?-1754) (col-99): with O5-glucosylgalactosyl-L-hydroxylysine
  Homologues of 3x4Hyp-3Hyp-COL18A1(?-1754) = any of 3x4Hyp-3Hyp-COL18A1(?-1754) (col-99), let-2 {3 x (2S,4R)-4-hydroxyproline, (2S,3S)-3-hydroxyproline}, col-115(1-1754) {3 x (2S,4R)-4-hydroxyproline, (2S,3S)-3-hydroxyproline}
  3x4Hyp-3Hyp-COL18A1(?-1754) (col-99): with 3 x (2S,4R)-4-hydroxyproline, (2S,3S)-3-hydroxyproline
  Endostatin-releasing proteases = any of Homologues of MMP13, Homologues of MMP3(100-477), Homologues of MMP7(95-267), Homologues of MMP9(107-707), Homologues of MMP20, Homologues of MMP12, cpr-9
  Homologues of MMP13 = any of MMP13 (Y50D7A.13), MMP13 (zmp-3), MMP13 (zmp-5), MMP13 (zmp-2)
  Homologues of MMP7(95-267) = any of MMP7(95-267) (Y50D7A.13), MMP7(95-267) (zmp-3), MMP7(95-267) (zmp-5), MMP7(95-267) (zmp-2)
  Homologues of MMP20 = any of MMP20 (Y50D7A.13), MMP20 (zmp-3), MMP20 (zmp-5), MMP20 (zmp-2)
PMID: 15950618, 9008168, 20040604, 9459295, 12376553, 14698617, 11581192, 11119712, 15254016, 10716919
Leads to: step 5

Reaction 5: Endostatin degradation by cathepsins (degradation)
Endostatin → (degraded)
Takes place in: extracellular region
Catalyst: Endostatin-degrading cathepsins, serine-type endopeptidase activity
Where:
  Endostatin-degrading cathepsins = any of Cathepsin D dimer, Cathepsin B dimer
  Cathepsin D dimer = complex of asp-4, asp-4
  Cathepsin B dimer = complex of cpr-9, cpr-9
PMID: 11119712

Reaction 6: Collagen type IV degradation by MMP2,3,4,9,10,12
Collagen type IV alpha3.alpha4.alpha5 network → Cleaved collagen type IV alpha3.alpha4.alpha5 network
Takes place in: extracellular region
Catalyst: MMP2,3,4,9,10,12, metalloendopeptidase activity (EC 3.4.24.-)
Where:
  MMP2,3,4,9,10,12 = any of Homologues of MMP2(110-660), Homologues of MMP3(100-477), Homologues of MMP7(95-267), Homologues of MMP9(107-707), Homologues of MMP10, Homologues of MMP12
  Homologues of MMP10 = any of MMP10 (Y50D7A.13), MMP10 (zmp-3), MMP10 (zmp-5), MMP10 (zmp-2)
PMID: 2253219, 2548603, 11025665, 1649600, 2169335, 17088321, 3223920, 6298220, 8920930, 3477804, 8314909, 3997977, 6258630, 2430974, 3095317, 11375996, 1379048
Leads to: step 7

Reaction 7: Gelatin degradation by MMP1, 2, 3, 7, 8, 9, 12, 13 (degradation)
Cleaved collagen fibrils → (degraded)
Takes place in: extracellular region
Catalyst: MMP1-3, 7-9, 12, 13, metalloendopeptidase activity
Where:
  Cleaved collagen fibrils = any of Cleaved collagen type VII fibril, Cleaved collagen type IV alpha3.alpha4.alpha5 network
  MMP1-3, 7-9, 12, 13 = any of MMP1(100-469) (zmp-2), Homologues of MMP12, Homologues of MMP13, Homologues of MMP2(110-660), Homologues of MMP3(100-477), Homologues of MMP7(95-267), Homologues of MMP8, Homologues of MMP9(107-707)
  Homologues of MMP8 = any of MMP8 (Y50D7A.13), MMP8 (zmp-3), MMP8 (zmp-5), MMP8 (zmp-2)
PMID: 15257288, 7674939, 2551898, 10551873, 9651395, 11577169, 8576151, 2834383, 8920930, 8463259, 2845110, 10809722, 9092507, 2995374, 6285893

Reaction 8: Collagen type XV restin release
Collagen type XV multimer → Cleaved collagen type XV multimer + 3 Endostatin-XV
Takes place in: extracellular region
Where:
  Endostatin-XV = any of Homologues of 3x4Hyp-3Hyp-GalHyl-COL15A1(1212-1388), Homologues of 3x4Hyp-3Hyp-5Hyl-COL15A1(1212-1388), Homologues of 3x4Hyp-3Hyp-GlcGalHyl-COL15A1(1212-1388), Homologues of 3x4Hyp-3Hyp-COL15A1(1212-1388), Homologues of 3x4Hyp-GalHyl-COL15A1(1213-1388), Homologues of 3x4Hyp-5Hyl-COL15A1(1212-1388), Homologues of 3x4Hyp-GlcGalHyl-COL15A1(1213-1388), Homologues of GalHyl-COL15A1(1213-1388), Homologues of 5Hyl-COL15A1(1213-1388), Homologues of GlcGalHyl-COL15A1(1213-1388), Homologues of 3x4Hyp-COL15A1(1213-1388), Homologues of COL15A1(1213-1388)
  Homologues of 3x4Hyp-3Hyp-GalHyl-COL15A1(1212-1388) = any of 3x4Hyp-3Hyp-GalHyl-COL15A1(1212-1388) (col-99), let-2 {3 x (2S,4R)-4-hydroxyproline, (2S,3S)-3-hydroxyproline, O5-galactosyl-L-hydroxylysine}, col-115(1212-1388) {3 x (2S,4R)-4-hydroxyproline, (2S,3S)-3-hydroxyproline, O5-galactosyl-L-hydroxylysine}
  3x4Hyp-3Hyp-GalHyl-COL15A1(1212-1388) (col-99): with 3 x (2S,4R)-4-hydroxyproline, (2S,3S)-3-hydroxyproline, O5-galactosyl-L-hydroxylysine
  Homologues of 3x4Hyp-3Hyp-5Hyl-COL15A1(1212-1388) = any of 3x4Hyp-3Hyp-5Hyl-COL15A1(1212-1388) (col-99), let-2 {3 x (2S,4R)-4-hydroxyproline, (2S,3S)-3-hydroxyproline, (2S,5R)-5-hydroxylysine}, col-115(1212-1388) {3 x (2S,4R)-4-hydroxyproline, (2S,3S)-3-hydroxyproline, (2S,5R)-5-hydroxylysine}
  3x4Hyp-3Hyp-5Hyl-COL15A1(1212-1388) (col-99): with 3 x (2S,4R)-4-hydroxyproline, (2S,3S)-3-hydroxyproline, (2S,5R)-5-hydroxylysine
  Homologues of 3x4Hyp-3Hyp-GlcGalHyl-COL15A1(1212-1388) = any of 3x4Hyp-3Hyp-GlcGalHyl-COL15A1(1212-1388) (col-99), let-2 {3 x (2S,4R)-4-hydroxyproline, (2S,3S)-3-hydroxyproline, O5-glucosylgalactosyl-L-hydroxylysine}, col-115(1212-1388) {3 x (2S,4R)-4-hydroxyproline, (2S,3S)-3-hydroxyproline, O5-glucosylgalactosyl-L-hydroxylysine}
  3x4Hyp-3Hyp-GlcGalHyl-COL15A1(1212-1388) (col-99): with 3 x (2S,4R)-4-hydroxyproline, (2S,3S)-3-hydroxyproline, O5-glucosylgalactosyl-L-hydroxylysine
  Homologues of 3x4Hyp-3Hyp-COL15A1(1212-1388) = any of 3x4Hyp-3Hyp-COL15A1(1212-1388) (col-99), let-2 {3 x (2S,4R)-4-hydroxyproline, (2S,3S)-3-hydroxyproline}, col-115(1212-1388) {3 x (2S,4R)-4-hydroxyproline, (2S,3S)-3-hydroxyproline}
  3x4Hyp-3Hyp-COL15A1(1212-1388) (col-99): with 3 x (2S,4R)-4-hydroxyproline, (2S,3S)-3-hydroxyproline
  Homologues of 3x4Hyp-GalHyl-COL15A1(1213-1388) = any of 3x4Hyp-GalHyl-COL15A1(1213-1388) (col-99), let-2 {3 x (2S,4R)-4-hydroxyproline, O5-galactosyl-L-hydroxylysine}, col-115(1213-1388) {3 x (2S,4R)-4-hydroxyproline, O5-galactosyl-L-hydroxylysine}
  3x4Hyp-GalHyl-COL15A1(1213-1388) (col-99): with 3 x (2S,4R)-4-hydroxyproline, O5-galactosyl-L-hydroxylysine
  Homologues of 3x4Hyp-5Hyl-COL15A1(1212-1388) = any of 3x4Hyp-5Hyl-COL15A1(1212-1388) (col-99), let-2 {3 x (2S,4R)-4-hydroxyproline, (2S,5R)-5-hydroxylysine}, col-115(1212-1388) {3 x (2S,4R)-4-hydroxyproline, (2S,5R)-5-hydroxylysine}
  3x4Hyp-5Hyl-COL15A1(1212-1388) (col-99): with 3 x (2S,4R)-4-hydroxyproline, (2S,5R)-5-hydroxylysine
  Homologues of 3x4Hyp-GlcGalHyl-COL15A1(1213-1388) = any of 3x4Hyp-GlcGalHyl-COL15A1(1213-1388) (col-99), let-2 {3 x (2S,4R)-4-hydroxyproline, O5-glucosylgalactosyl-L-hydroxylysine}, col-115(1213-1388) {3 x (2S,4R)-4-hydroxyproline, O5-glucosylgalactosyl-L-hydroxylysine}
  3x4Hyp-GlcGalHyl-COL15A1(1213-1388) (col-99): with 3 x (2S,4R)-4-hydroxyproline, O5-glucosylgalactosyl-L-hydroxylysine
  Homologues of GalHyl-COL15A1(1213-1388) = any of GalHyl-COL15A1(1213-1388) (col-99), let-2 {O5-galactosyl-L-hydroxylysine}, col-115(1213-1388) {O5-galactosyl-L-hydroxylysine}
  GalHyl-COL15A1(1213-1388) (col-99): with O5-galactosyl-L-hydroxylysine
  Homologues of 5Hyl-COL15A1(1213-1388) = any of 5Hyl-COL15A1(1213-1388) (col-99), let-2 {(2S,5R)-5-hydroxylysine}, col-115(1213-1388) {(2S,5R)-5-hydroxylysine}
  5Hyl-COL15A1(1213-1388) (col-99): with (2S,5R)-5-hydroxylysine
  Homologues of GlcGalHyl-COL15A1(1213-1388) = any of GlcGalHyl-COL15A1(1213-1388) (col-99), let-2 {O5-glucosylgalactosyl-L-hydroxylysine}, col-115(1213-1388) {O5-glucosylgalactosyl-L-hydroxylysine}
  GlcGalHyl-COL15A1(1213-1388) (col-99): with O5-glucosylgalactosyl-L-hydroxylysine
  Homologues of 3x4Hyp-COL15A1(1213-1388) = any of 3x4Hyp-COL15A1(1213-1388) (col-99), let-2 {3 x (2S,4R)-4-hydroxyproline}, col-115(1213-1388) {3 x (2S,4R)-4-hydroxyproline}
  3x4Hyp-COL15A1(1213-1388) (col-99): with 3 x (2S,4R)-4-hydroxyproline
  Homologues of COL15A1(1213-1388) = any of col-99(1213-1388), let-2, col-115(1213-1388)
PMID: 17355226, 10966814, 20847313, 9176399, 20980607, 10049780, 20040604, 15684329

Reaction 9: PXLP-K278-PHYKPL tetramer hydrolyses 5PHL
H2O + 5PHL → 2AMAS + Pi + NH4+
Takes place in: mitochondrial matrix
Catalyst: PHYKPL tetramer, lyase activity (EC 4)
Where:
  5PHL = erythro-5-phosphonatoooxy-L-lysinium(1-)
  2AMAS = L-allysine zwitterion
  PHYKPL tetramer = complex of 4 eppl-1
  eppl-1: with N6-pyridoxal phosphate-L-lysine at 278
PMID: 22241472
Leads on, in another pathway, to: alpha-aminoadipoate semialdehyde + NAD+ => alpha-aminoadipate + NADH + H+ (in Lysine catabolism)

Reaction 10: Collagen type XIII ectodomain shedding
Collagen type XIII [plasma membrane] → 3 Collagen alpha-1(XIII) ectodomains [extracellular region] + Cleaved collagen type XIII [plasma membrane]
Where:
  Collagen type XIII = complex of 3 Collagen alpha-1(XIII) chains
  Collagen alpha-1(XIII) chains = any of Homologues of 3x4Hyp-3Hyp-GalHyl-COL13A1, Homologues of 3x4Hyp-3Hyp-5Hyl-COL13A1, Homologues of 3x4Hyp-3Hyp-GlcGalHyl-COL13A1, Homologues of 3x4Hyp-3Hyp-COL13A1, Homologues of 3x4Hyp-GalHyl-COL13A1, Homologues of 3x4Hyp-5Hyl-COL13A1, Homologues of 3x4Hyp-GlcGalHyl-COL13A1, Homologues of 3x4Hyp-COL13A1, Homologues of GalHyl-COL13A1, Homologues of 5Hyl-COL13A1, Homologues of COL13A1, Homologues of GlcGalHyl-COL13A1
  Homologues of 3x4Hyp-3Hyp-GalHyl-COL13A1 = any of 3x4Hyp-3Hyp-GalHyl-COL13A1 (col-99), let-2 {3 x (2S,4R)-4-hydroxyproline, (2S,3S)-3-hydroxyproline, O5-galactosyl-L-hydroxylysine}, col-115(1-717) {3 x (2S,4R)-4-hydroxyproline, (2S,3S)-3-hydroxyproline, O5-galactosyl-L-hydroxylysine}
  3x4Hyp-3Hyp-GalHyl-COL13A1 (col-99): with 3 x (2S,4R)-4-hydroxyproline, (2S,3S)-3-hydroxyproline, O5-galactosyl-L-hydroxylysine
  Homologues of 3x4Hyp-3Hyp-5Hyl-COL13A1 = any of 3x4Hyp-3Hyp-5Hyl-COL13A1 (col-99), let-2 {3 x (2S,4R)-4-hydroxyproline, (2S,3S)-3-hydroxyproline, (2S,5R)-5-hydroxylysine}, col-115(1-717) {3 x (2S,4R)-4-hydroxyproline, (2S,3S)-3-hydroxyproline, (2S,5R)-5-hydroxylysine}
  3x4Hyp-3Hyp-5Hyl-COL13A1 (col-99): with 3 x (2S,4R)-4-hydroxyproline, (2S,3S)-3-hydroxyproline, (2S,5R)-5-hydroxylysine
  Homologues of 3x4Hyp-3Hyp-GlcGalHyl-COL13A1 = any of 3x4Hyp-3Hyp-GlcGalHyl-COL13A1 (col-99), let-2 {3 x (2S,4R)-4-hydroxyproline, (2S,3S)-3-hydroxyproline, O5-glucosylgalactosyl-L-hydroxylysine}, col-115(1-717) {3 x (2S,4R)-4-hydroxyproline, (2S,3S)-3-hydroxyproline, O5-glucosylgalactosyl-L-hydroxylysine}
  3x4Hyp-3Hyp-GlcGalHyl-COL13A1 (col-99): with 3 x (2S,4R)-4-hydroxyproline, (2S,3S)-3-hydroxyproline, O5-glucosylgalactosyl-L-hydroxylysine
  Homologues of 3x4Hyp-3Hyp-COL13A1 = any of 3x4Hyp-3Hyp-COL13A1 (col-99), let-2 {3 x (2S,4R)-4-hydroxyproline, (2S,3S)-3-hydroxyproline}, col-115(1-717) {3 x (2S,4R)-4-hydroxyproline, (2S,3S)-3-hydroxyproline}
  3x4Hyp-3Hyp-COL13A1 (col-99): with 3 x (2S,4R)-4-hydroxyproline, (2S,3S)-3-hydroxyproline
  Homologues of 3x4Hyp-GalHyl-COL13A1 = any of 3x4Hyp-GalHyl-COL13A1 (col-99), let-2 {3 x (2S,4R)-4-hydroxyproline, O5-galactosyl-L-hydroxylysine}, col-115(1-717) {3 x (2S,4R)-4-hydroxyproline, O5-galactosyl-L-hydroxylysine}
  3x4Hyp-GalHyl-COL13A1 (col-99): with 3 x (2S,4R)-4-hydroxyproline, O5-galactosyl-L-hydroxylysine
  Homologues of 3x4Hyp-5Hyl-COL13A1 = any of 3x4Hyp-5Hyl-COL13A1 (col-99), let-2 {3 x (2S,4R)-4-hydroxyproline, (2S,5R)-5-hydroxylysine}, col-115(1-717) {3 x (2S,4R)-4-hydroxyproline, (2S,5R)-5-hydroxylysine}
  3x4Hyp-5Hyl-COL13A1 (col-99): with 3 x (2S,4R)-4-hydroxyproline, (2S,5R)-5-hydroxylysine
  Homologues of 3x4Hyp-GlcGalHyl-COL13A1 = any of 3x4Hyp-GlcGalHyl-COL13A1 (col-99), let-2 {3 x (2S,4R)-4-hydroxyproline, O5-glucosylgalactosyl-L-hydroxylysine}, col-115(1-717) {3 x (2S,4R)-4-hydroxyproline, O5-glucosylgalactosyl-L-hydroxylysine}
  3x4Hyp-GlcGalHyl-COL13A1 (col-99): with 3 x (2S,4R)-4-hydroxyproline, O5-glucosylgalactosyl-L-hydroxylysine
  Homologues of 3x4Hyp-COL13A1 = any of 3x4Hyp-COL13A1 (col-99), let-2 {3 x (2S,4R)-4-hydroxyproline}, col-115(1-717) {3 x (2S,4R)-4-hydroxyproline}
  3x4Hyp-COL13A1 (col-99): with 3 x (2S,4R)-4-hydroxyproline
  Homologues of GalHyl-COL13A1 = any of GalHyl-COL13A1 (col-99), let-2 {O5-galactosyl-L-hydroxylysine}, col-115(1-717) {O5-galactosyl-L-hydroxylysine}
  GalHyl-COL13A1 (col-99): with O5-galactosyl-L-hydroxylysine
  Homologues of 5Hyl-COL13A1 = any of 5Hyl-COL13A1 (col-99), let-2 {(2S,5R)-5-hydroxylysine}, col-115(1-717) {(2S,5R)-5-hydroxylysine}
  5Hyl-COL13A1 (col-99): with (2S,5R)-5-hydroxylysine
  Homologues of COL13A1 = any of col-99(1-717), let-2, col-115(1-717)
  Homologues of GlcGalHyl-COL13A1 = any of GlcGalHyl-COL13A1 (col-99), let-2 {O5-glucosylgalactosyl-L-hydroxylysine}, col-115(1-717) {O5-glucosylgalactosyl-L-hydroxylysine}
  GlcGalHyl-COL13A1 (col-99): with O5-glucosylgalactosyl-L-hydroxylysine
  Collagen alpha-1(XIII) ectodomains = any of Homologues of 3x4Hyp-3Hyp-GalHyl-COL13A1(?-717), Homologues of 3x4Hyp-3Hyp-5Hyl-COL13A1(?-717), Homologues of 3x4Hyp-3Hyp-GlcGalHyl-COL13A1(?-717), Homologues of 3x4Hyp-3Hyp-COL13A1(?-717), Homologues of 3x4Hyp-GalHyl-COL13A1(?-717), Homologues of 3x4Hyp-5Hyl-COL13A1(?-717), Homologues of 3x4Hyp-GlcGalHyl-COL13A1(?-717), Homologues of 3x4Hyp-COL13A1(?-717), Homologues of GalHyl-COL13A1(?-717), Homologues of 5Hyl-COL13A1(?-717), Homologues of COL13A1(?-717), Homologues of GlcGalHyl-COL13A1(?-717)
  Homologues of 3x4Hyp-3Hyp-GalHyl-COL13A1(?-717) = any of 3x4Hyp-3Hyp-GalHyl-COL13A1(?-717) (col-99), let-2 {3 x (2S,4R)-4-hydroxyproline, (2S,3S)-3-hydroxyproline, O5-galactosyl-L-hydroxylysine}, col-115(1-717) {3 x (2S,4R)-4-hydroxyproline, (2S,3S)-3-hydroxyproline, O5-galactosyl-L-hydroxylysine}
  3x4Hyp-3Hyp-GalHyl-COL13A1(?-717) (col-99): with 3 x (2S,4R)-4-hydroxyproline, (2S,3S)-3-hydroxyproline, O5-galactosyl-L-hydroxylysine
  Homologues of 3x4Hyp-3Hyp-5Hyl-COL13A1(?-717) = any of 3x4Hyp-3Hyp-5Hyl-COL13A1(?-717) (col-99), let-2 {3 x (2S,4R)-4-hydroxyproline, (2S,3S)-3-hydroxyproline, (2S,5R)-5-hydroxylysine}, col-115(1-717) {3 x (2S,4R)-4-hydroxyproline, (2S,3S)-3-hydroxyproline, (2S,5R)-5-hydroxylysine}
  3x4Hyp-3Hyp-5Hyl-COL13A1(?-717) (col-99): with 3 x (2S,4R)-4-hydroxyproline, (2S,3S)-3-hydroxyproline, (2S,5R)-5-hydroxylysine
  Homologues of 3x4Hyp-3Hyp-GlcGalHyl-COL13A1(?-717) = any of 3x4Hyp-3Hyp-GlcGalHyl-COL13A1(?-717) (col-99), let-2 {3 x (2S,4R)-4-hydroxyproline, (2S,3S)-3-hydroxyproline, O5-glucosylgalactosyl-L-hydroxylysine}, col-115(1-717) {3 x (2S,4R)-4-hydroxyproline, (2S,3S)-3-hydroxyproline, O5-glucosylgalactosyl-L-hydroxylysine}
  3x4Hyp-3Hyp-GlcGalHyl-COL13A1(?-717) (col-99): with 3 x (2S,4R)-4-hydroxyproline, (2S,3S)-3-hydroxyproline, O5-glucosylgalactosyl-L-hydroxylysine
  Homologues of 3x4Hyp-3Hyp-COL13A1(?-717) = any of 3x4Hyp-3Hyp-COL13A1(?-717) (col-99), let-2 {3 x (2S,4R)-4-hydroxyproline, (2S,3S)-3-hydroxyproline}, col-115(1-717) {3 x (2S,4R)-4-hydroxyproline, (2S,3S)-3-hydroxyproline}
  3x4Hyp-3Hyp-COL13A1(?-717) (col-99): with 3 x (2S,4R)-4-hydroxyproline, (2S,3S)-3-hydroxyproline
  Homologues of 3x4Hyp-GalHyl-COL13A1(?-717) = any of 3x4Hyp-GalHyl-COL13A1(?-717) (col-99), let-2 {3 x (2S,4R)-4-hydroxyproline, O5-galactosyl-L-hydroxylysine}, col-115(1-717) {3 x (2S,4R)-4-hydroxyproline, O5-galactosyl-L-hydroxylysine}
  3x4Hyp-GalHyl-COL13A1(?-717) (col-99): with 3 x (2S,4R)-4-hydroxyproline, O5-galactosyl-L-hydroxylysine
  Homologues of 3x4Hyp-5Hyl-COL13A1(?-717) = any of 3x4Hyp-5Hyl-COL13A1(?-717) (col-99), let-2 {3 x (2S,4R)-4-hydroxyproline, (2S,5R)-5-hydroxylysine}, col-115(1-717) {3 x (2S,4R)-4-hydroxyproline, (2S,5R)-5-hydroxylysine}
  3x4Hyp-5Hyl-COL13A1(?-717) (col-99): with 3 x (2S,4R)-4-hydroxyproline, (2S,5R)-5-hydroxylysine
  Homologues of 3x4Hyp-GlcGalHyl-COL13A1(?-717) = any of 3x4Hyp-GlcGalHyl-COL13A1(?-717) (col-99), let-2 {3 x (2S,4R)-4-hydroxyproline, O5-glucosylgalactosyl-L-hydroxylysine}, col-115(1-717) {3 x (2S,4R)-4-hydroxyproline, O5-glucosylgalactosyl-L-hydroxylysine}
  3x4Hyp-GlcGalHyl-COL13A1(?-717) (col-99): with 3 x (2S,4R)-4-hydroxyproline, O5-glucosylgalactosyl-L-hydroxylysine
  Homologues of 3x4Hyp-COL13A1(?-717) = any of 3x4Hyp-COL13A1(?-717) (col-99), let-2 {3 x (2S,4R)-4-hydroxyproline}, col-115(1-717) {3 x (2S,4R)-4-hydroxyproline}
  3x4Hyp-COL13A1(?-717) (col-99): with 3 x (2S,4R)-4-hydroxyproline
  Homologues of GalHyl-COL13A1(?-717) = any of GalHyl-COL13A1(?-717) (col-99), let-2 {O5-galactosyl-L-hydroxylysine}, col-115(1-717) {O5-galactosyl-L-hydroxylysine}
  GalHyl-COL13A1(?-717) (col-99): with O5-galactosyl-L-hydroxylysine
  Homologues of 5Hyl-COL13A1(?-717) = any of 5Hyl-COL13A1(?-717) (col-99), let-2 {(2S,5R)-5-hydroxylysine}, col-115(1-717) {(2S,5R)-5-hydroxylysine}
  5Hyl-COL13A1(?-717) (col-99): with (2S,5R)-5-hydroxylysine
  Homologues of COL13A1(?-717) = any of col-99(1-717), let-2, col-115(1-717)
  Homologues of GlcGalHyl-COL13A1(?-717) = any of GlcGalHyl-COL13A1(?-717) (col-99), let-2 {O5-glucosylgalactosyl-L-hydroxylysine}, col-115(1-717) {O5-glucosylgalactosyl-L-hydroxylysine}
  GlcGalHyl-COL13A1(?-717) (col-99): with O5-glucosylgalactosyl-L-hydroxylysine
  Cleaved collagen type XIII = complex of 3 Collagen alpha-1(XIII) chain N-term transmembrane regions
  Collagen alpha-1(XIII) chain N-term transmembrane regions = any of Homologues of 3x4Hyp-3Hyp-GalHyl-COL13A1(1-?), Homologues of 3x4Hyp-3Hyp-5Hyl-COL13A1(1-?), Homologues of 3x4Hyp-3Hyp-GlcGalHyl-COL13A1(1-?), Homologues of 3x4Hyp-3Hyp-COL13A1(1-?), Homologues of 3x4Hyp-GalHyl-COL13A1(1-?), Homologues of 3x4Hyp-5Hyl-COL13A1(1-?), Homologues of 3x4Hyp-GlcGalHyl-COL13A1(1-?), Homologues of 3x4Hyp-COL13A1(1-?), Homologues of GalHyl-COL13A1(1-?), Homologues of 5Hyl-COL13A1(1-?), Homologues of COL13A1(1-?), Homologues of GlcGalHyl-COL13A1(1-?)
  Homologues of 3x4Hyp-3Hyp-GalHyl-COL13A1(1-?) = any of col-99 {3 x (2S,4R)-4-hydroxyproline, (2S,3S)-3-hydroxyproline, O5-galactosyl-L-hydroxylysine}, let-2 {3 x (2S,4R)-4-hydroxyproline, (2S,3S)-3-hydroxyproline, O5-galactosyl-L-hydroxylysine}, col-115 {3 x (2S,4R)-4-hydroxyproline, (2S,3S)-3-hydroxyproline, O5-galactosyl-L-hydroxylysine}
  Homologues of 3x4Hyp-3Hyp-5Hyl-COL13A1(1-?) = any of col-99 {3 x (2S,4R)-4-hydroxyproline, (2S,3S)-3-hydroxyproline, (2S,5R)-5-hydroxylysine}, let-2 {3 x (2S,4R)-4-hydroxyproline, (2S,3S)-3-hydroxyproline, (2S,5R)-5-hydroxylysine}, col-115 {3 x (2S,4R)-4-hydroxyproline, (2S,3S)-3-hydroxyproline, (2S,5R)-5-hydroxylysine}
  Homologues of 3x4Hyp-3Hyp-GlcGalHyl-COL13A1(1-?) = any of col-99 {3 x (2S,4R)-4-hydroxyproline, (2S,3S)-3-hydroxyproline, O5-glucosylgalactosyl-L-hydroxylysine}, let-2 {3 x (2S,4R)-4-hydroxyproline, (2S,3S)-3-hydroxyproline, O5-glucosylgalactosyl-L-hydroxylysine}, col-115 {3 x (2S,4R)-4-hydroxyproline, (2S,3S)-3-hydroxyproline, O5-glucosylgalactosyl-L-hydroxylysine}
  Homologues of 3x4Hyp-3Hyp-COL13A1(1-?) = any of col-99 {3 x (2S,4R)-4-hydroxyproline, (2S,3S)-3-hydroxyproline}, let-2 {3 x (2S,4R)-4-hydroxyproline, (2S,3S)-3-hydroxyproline}, col-115 {3 x (2S,4R)-4-hydroxyproline, (2S,3S)-3-hydroxyproline}
  Homologues of 3x4Hyp-GalHyl-COL13A1(1-?) = any of col-99 {3 x (2S,4R)-4-hydroxyproline, O5-galactosyl-L-hydroxylysine}, let-2 {3 x (2S,4R)-4-hydroxyproline, O5-galactosyl-L-hydroxylysine}, col-115 {3 x (2S,4R)-4-hydroxyproline, O5-galactosyl-L-hydroxylysine}
  Homologues of 3x4Hyp-5Hyl-COL13A1(1-?) = any of col-99 {3 x (2S,4R)-4-hydroxyproline, (2S,5R)-5-hydroxylysine}, let-2 {3 x (2S,4R)-4-hydroxyproline, (2S,5R)-5-hydroxylysine}, col-115 {3 x (2S,4R)-4-hydroxyproline, (2S,5R)-5-hydroxylysine}
  Homologues of 3x4Hyp-GlcGalHyl-COL13A1(1-?) = any of col-99 {3 x (2S,4R)-4-hydroxyproline, O5-glucosylgalactosyl-L-hydroxylysine}, let-2 {3 x (2S,4R)-4-hydroxyproline, O5-glucosylgalactosyl-L-hydroxylysine}, col-115 {3 x (2S,4R)-4-hydroxyproline, O5-glucosylgalactosyl-L-hydroxylysine}
  Homologues of 3x4Hyp-COL13A1(1-?) = any of col-99 {3 x (2S,4R)-4-hydroxyproline}, let-2 {3 x (2S,4R)-4-hydroxyproline}, col-115 {3 x (2S,4R)-4-hydroxyproline}
  Homologues of GalHyl-COL13A1(1-?) = any of col-99 {O5-galactosyl-L-hydroxylysine}, let-2 {O5-galactosyl-L-hydroxylysine}, col-115 {O5-galactosyl-L-hydroxylysine}
  Homologues of 5Hyl-COL13A1(1-?) = any of col-99 {(2S,5R)-5-hydroxylysine}, let-2 {(2S,5R)-5-hydroxylysine}, col-115 {(2S,5R)-5-hydroxylysine}
  Homologues of COL13A1(1-?) = any of col-99, let-2, col-115
  Homologues of GlcGalHyl-COL13A1(1-?) = any of col-99 {O5-glucosylgalactosyl-L-hydroxylysine}, let-2 {O5-glucosylgalactosyl-L-hydroxylysine}, col-115 {O5-glucosylgalactosyl-L-hydroxylysine}
PMID: 10713152, 15005656, 10722741, 16091016, 11956183, 11013208, 20844119, 9624150, 11223332

Participating genes (11): C16E9.1, Y50D7A.13, asp-4, col-115, col-99, cpr-9, eppl-1, let-2, zmp-2, zmp-3, zmp-5